BnaA07g12040D targets
Brassica napus, PlantRegMap

Method: promoter motif matches that lie in conserved elements or pass the FunTFBS conservation filter

Targets with a functional binding site (FunTFBS) (759):
BnaA01g00090D, BnaA01g01550D, BnaA01g02800D, BnaA01g03050D, BNAA01G06130D, BnaA01g06550D, BnaA01g09150D, BnaA01g14200D, BnaA01g17470D, BnaA01g17960D, BnaA01g19090D, BnaA01g19170D, BnaA01g21090D, BnaA01g21660D, BNAA01G25300D, BnaA01g27350D, BnaA01g29550D, BnaA01g32780D, BnaA01g33030D, BnaA01g33290D, BnaA01g36960D, BnaA01g36990D, BnaA01g37160D, BnaA02g00290D, BnaA02g00310D,
BnaA02g01570D, BnaA02g01690D, BnaA02g03550D, BnaA02g04260D, BnaA02g06110D, BnaA02g07020D, BnaA02g07180D, BnaA02g08150D, BnaA02g17350D, BnaA02g17370D, BnaA02g18750D, BnaA02g19550D, BnaA02g26600D, BnaA02g28460D, BnaA02g28470D, BnaA02g28480D, BnaA02g28850D, BnaA02g29450D, BnaA02g29460D, BnaA02g31010D, BnaA02g31190D, BnaA02g33540D, BnaA02g33620D, BnaA02g35120D, BnaA03g00040D,
BnaA03g02920D, BnaA03g02930D, BnaA03g03630D, BnaA03g04870D, BnaA03g05580D, BnaA03g09020D, BnaA03g09590D, BnaA03g10210D, BnaA03g10450D, BnaA03g10650D, BnaA03g16400D, BnaA03g16430D, BnaA03g16480D, BnaA03g17680D, BnaA03g17740D, BnaA03g17980D, BnaA03g17990D, BnaA03g18950D, BnaA03g23950D, BnaA03g26150D, BnaA03g26400D, BnaA03g27280D, BnaA03g31700D, BnaA03g32560D, BnaA03g34420D,
BnaA03g34440D, BnaA03g35150D, BnaA03g38740D, BnaA03g39760D, BnaA03g40020D, BnaA03g40270D, BnaA03g40690D, BnaA03g41900D, BnaA03g46980D, BnaA03g47490D, BnaA03g47500D, BnaA03g48080D, BnaA03g49360D, BnaA03g50800D, BnaA03g51910D, BnaA03g52020D, BnaA03g55200D, BnaA03g55350D, BnaA03g55480D, BnaA03g55920D, BnaA03g56070D, BnaA03g58540D, BnaA04g00160D, BNAA04G00480D, BnaA04g02330D,
BnaA04g02800D, BnaA04g04180D, BnaA04g06080D, BnaA04g13490D, BnaA04g15260D, BnaA04g16760D, BnaA04g19600D, BnaA04g20960D, BnaA04g21570D, BnaA04g22840D, BnaA04g24240D, BnaA04g24420D, BnaA04g24570D, BnaA04g25610D, BnaA04g25830D, BnaA04g29410D, BnaA05g01930D, BnaA05g02750D, BnaA05g03820D, BnaA05g03830D, BnaA05g05650D, BnaA05g06570D, BnaA05g06940D, BnaA05g07120D, BnaA05g08050D,
BnaA05g08240D, BnaA05g08700D, BnaA05g09540D, BnaA05g10560D, BnaA05g10640D, BnaA05g13520D, BnaA05g15260D, BnaA05g19070D, BnaA05g19080D, BnaA05g19810D, BnaA05g26690D, BnaA05g26700D, BnaA05g27650D, BnaA05g29860D, BnaA05g30300D, BnaA05g32950D, BnaA05g33380D, BnaA05g34070D, BNAA05G35200D, BnaA05g36900D, BnaA06g00110D, BnaA06g00120D, BNAA06G01870D, BNAA06G02220D, BnaA06g04680D,
BnaA06g06430D, BnaA06g06660D, BnaA06g07040D, BnaA06g07760D, BnaA06g08640D, BnaA06g09610D, BnaA06g09720D, BnaA06g10070D, BnaA06g10130D, BnaA06g10810D, BnaA06g11720D, BnaA06g13290D, BnaA06g13970D, BnaA06g14150D, BNAA06G14230D, BnaA06g14240D, BnaA06g15090D, BnaA06g15330D, BnaA06g18400D, BnaA06g21260D, BnaA06g23230D, BnaA06g23290D, BnaA06g24320D, BnaA06g25010D, BnaA06g25180D,
BnaA06g25520D, BnaA06g26820D, BnaA06g28690D, BnaA06g31340D, BnaA06g32510D, BnaA06g32520D, BnaA06g32530D, BnaA06g32750D, BnaA06g33260D, BnaA06g33950D, BnaA06g33960D, BnaA06g34240D, BnaA06g35650D, BnaA06g40230D, BnaA07g00490D, BnaA07g01500D, BnaA07g01510D, BnaA07g04630D, BnaA07g05040D, BnaA07g06220D, BnaA07g08320D, BnaA07g08800D, BnaA07g09970D, BnaA07g10960D, BnaA07g11190D,
BnaA07g11860D, BnaA07g11930D, BnaA07g16540D, BnaA07g17610D, BnaA07g19980D, BnaA07g19990D, BnaA07g20520D, BnaA07g22280D, BnaA07g23380D, BnaA07g23750D, BnaA07g24670D, BnaA07g26220D, BnaA07g32610D, BnaA07g34140D, BNAA07G34590D, BnaA07g34610D, BnaA07g35480D, BnaA07g36140D, BnaA07g36160D, BNAA08G01890D, BnaA08g03560D, BnaA08g05200D, BnaA08g07090D, BnaA08g08100D, BnaA08g08470D,
BnaA08g10950D, BnaA08g10990D, BnaA08g13300D, BnaA08g14900D, BnaA08g16970D, BnaA08g17300D, BnaA08g17310D, BnaA08g18250D, BnaA08g18700D, BnaA08g20870D, BnaA08g23840D, BnaA08g23860D, BnaA08g27120D, BnaA08g27510D, BnaA08g30730D, BnaA08g31730D, BnaA08g31740D, BnaA09g02000D, BnaA09g06560D, BnaA09g08610D, BnaA09g08850D, BnaA09g09350D, BnaA09g10260D, BnaA09g11470D, BnaA09g12410D,
BnaA09g15290D, BnaA09g16720D, BnaA09g16970D, BnaA09g18400D, BnaA09g19620D, BnaA09g19980D, BnaA09g20700D, BnaA09g21210D, BnaA09g24270D, BnaA09g25910D, BNAA09G26810D, BnaA09g26820D, BnaA09g27910D, BnaA09g28170D, BnaA09g28180D, BnaA09g29080D, BnaA09g31400D, BnaA09g31570D, BnaA09g32910D, BnaA09g35820D, BnaA09g36180D, BnaA09g40160D, BnaA09g42270D, BnaA09g42300D, BnaA09g42440D,
BnaA09g42810D, BnaA09g43890D, BnaA09g44550D, BnaA09g45460D, BnaA09g48990D, BnaA09g49980D, BnaA09g53310D, BnaA09g54920D, BnaA09g56130D, BnaA09g57200D, BnaA10g00450D, BnaA10g02200D, BnaA10g02740D, BnaA10g03080D, BnaA10g03350D, BnaA10g04540D, BnaA10g06050D, BnaA10g06440D, BnaA10g06760D, BnaA10g07100D, BnaA10g10890D, BNAA10G12240D, BnaA10g12260D, BnaA10g12880D, BnaA10g13880D,
BnaA10g14460D, BnaA10g14860D, BnaA10g15300D, BnaA10g15690D, BnaA10g16060D, BnaA10g18250D, BnaA10g20970D, BnaA10g21240D, BnaA10g21890D, BnaA10g22290D, BnaA10g22560D, BnaA10g23620D, BnaA10g24070D, BnaA10g24150D, BnaA10g24260D, BnaA10g24760D, BnaA10g24870D, BnaA10g24880D, BnaA10g26900D, BnaA10g27050D, BnaA10g27760D, BnaA10g30350D, BnaA10g30360D, BnaAnng01240D, BnaAnng01820D,
BnaAnng03830D, BnaAnng05730D, BnaAnng08220D, BnaAnng09200D, BnaAnng12110D, BnaAnng12410D, BnaAnng13010D, BnaAnng13840D, BnaAnng16380D, BnaAnng16460D, BnaAnng20290D, BnaAnng22770D, BnaAnng22840D, BnaAnng23040D, BnaAnng24320D, BnaAnng26110D, BnaAnng30800D, BnaAnng37830D, BnaAnng40600D, BnaC01g01000D, BnaC01g01180D, BnaC01g03710D, BnaC01g04680D, BnaC01g06090D, BnaC01g07380D,
BnaC01g10810D, BnaC01g16700D, BnaC01g17900D, BnaC01g18580D, BnaC01g20360D, BnaC01g21410D, BnaC01g21790D, BnaC01g22200D, BnaC01g22850D, BnaC01g26010D, BnaC01g29070D, BnaC01g29700D, BnaC01g30620D, BnaC01g31600D, BnaC01g31800D, BnaC01g32190D, BnaC01g33690D, BnaC01g34810D, BnaC01g34830D, BnaC01g36430D, BnaC01g36440D, BnaC01g40080D, BnaC01g40800D, BnaC01g44890D, BnaC02g00560D,
BnaC02g01870D, BnaC02g02700D, BnaC02g04620D, BnaC02g04660D, BnaC02g06250D, BnaC02g09470D, BnaC02g09630D, BnaC02g10140D, BnaC02g10150D, BnaC02g10160D, BnaC02g11540D, BnaC02g15020D, BnaC02g16790D, BnaC02g19810D, BnaC02g20120D, BnaC02g23570D, BnaC02g23590D, BnaC02g30490D, BnaC02g31010D, BnaC02g31440D, BnaC02g34840D, BnaC02g35380D, BnaC02g39760D, BnaC02g42360D, BnaC02g43840D,
BnaC02g46190D, BnaC02g48440D, BnaC03g00060D, BnaC03g02690D, BnaC03g04330D, BnaC03g08990D, BnaC03g10010D, BnaC03g10020D, BnaC03g10340D, BnaC03g11770D, BnaC03g12100D, BnaC03g12880D, BnaC03g12950D, BnaC03g13140D, BnaC03g14780D, BnaC03g15000D, BnaC03g15550D, BnaC03g19720D, BnaC03g19750D, BnaC03g19810D, BnaC03g21710D, BnaC03g24360D, BnaC03g30890D, BnaC03g32150D, BnaC03g32280D,
BnaC03g34330D, BNAC03G38210D, BnaC03g38350D, BNAC03G39860D, BnaC03g42340D, BnaC03g45540D, BnaC03g48580D, BNAC03G49810D, BnaC03g50030D, BnaC03g50720D, BnaC03g51180D, BnaC03g51850D, BnaC03g56080D, BnaC03g56290D, BnaC03g59760D, BnaC03g60100D, BnaC03g61430D, BNAC03G62430D, BnaC03g65680D, BnaC03g66000D, BnaC03g68250D, BnaC03g71160D, BnaC03g73230D, BnaC03g73710D, BnaC04g00470D,
BnaC04g00920D, BnaC04g00930D, BnaC04g06100D, BnaC04g09070D, BnaC04g09260D, BnaC04g09560D, BnaC04g09840D, BnaC04g10920D, BnaC04g13590D, BnaC04g13850D, BnaC04g14710D, BnaC04g14990D, BnaC04g17710D, BnaC04g22200D, BnaC04g22920D, BnaC04g22930D, BnaC04g24510D, BnaC04g25920D, BnaC04g26540D, BnaC04g27320D, BnaC04g27740D, BnaC04g28230D, BnaC04g36820D, BnaC04g37880D, BnaC04g38030D,
BnaC04g39600D, BnaC04g40140D, BnaC04g43980D, BnaC04g47590D, BNAC04G48220D, BnaC04g49900D, BnaC04g50760D, BnaC04g51330D, BnaC04g53600D, BnaC04g54750D, BnaC04g55130D, BnaC04g55460D, BnaC04g56410D, BnaC05g00370D, BnaC05g01110D, BnaC05g01280D, BnaC05g01920D, BnaC05g02110D, BnaC05g03320D, BnaC05g04960D, BnaC05g04970D, BnaC05g08690D, BnaC05g10970D, BNAC05G11690D, BnaC05g11750D,
BnaC05g12320D, BnaC05g13560D, BnaC05g14450D, BnaC05g15510D, BnaC05g15570D, BnaC05g15580D, BnaC05g15600D, BnaC05g15610D, BnaC05g15720D, BnaC05g16610D, BnaC05g16890D, BnaC05g19390D, BNAC05G20180D, BNAC05G20190D, BnaC05g23250D, BnaC05g23450D, BnaC05g23460D, BnaC05g27970D, BnaC05g28700D, BNAC05G30800D, BnaC05g33090D, BnaC05g33550D, BnaC05g37590D, BnaC05g43240D, BnaC05g44670D,
BnaC05g44850D, BnaC05g45290D, BnaC05g45430D, BnaC05g47210D, BnaC05g49390D, BnaC05g50000D, BnaC05g50220D, BnaC06g01650D, BnaC06g02450D, BnaC06g04700D, BnaC06g04920D, BNAC06G05460D, BnaC06g05480D, BnaC06g08700D, BNAC06G08880D, BnaC06g08960D, BnaC06g11150D, BnaC06g18730D, BnaC06g18740D, BnaC06g19410D, BnaC06g19420D, BnaC06g19890D, BnaC06g20130D, BnaC06g20640D, BnaC06g21120D,
BnaC06g21730D, BnaC06g25220D, BnaC06g25340D, BnaC06g25870D, BnaC06g28250D, BnaC06g31170D, BnaC06g31410D, BnaC06g32420D, BnaC06g32860D, BnaC06g33230D, BnaC06g34750D, BnaC06g35290D, BnaC06g35630D, BnaC06g36340D, BnaC06g36370D, BnaC06g36610D, BnaC06g38290D, BnaC06g38770D, BnaC06g39050D, BnaC06g39440D, BnaC06g40410D, BnaC06g41300D, BnaC06g43020D, BnaC06g43630D, BnaC07g00810D,
BnaC07g03410D, BnaC07g04140D, BnaC07g05170D, BnaC07g05180D, BnaC07g06070D, BnaC07g07430D, BnaC07g07680D, BnaC07g08900D, BnaC07g10300D, BnaC07g11450D, BnaC07g12130D, BnaC07g13720D, BnaC07g14350D, BnaC07g14840D, BnaC07g14850D, BnaC07g14910D, BnaC07g16030D, BnaC07g17850D, BnaC07g17900D, BnaC07g18550D, BnaC07g19830D, BnaC07g21980D, BnaC07g22600D, BnaC07g23740D, BnaC07g24180D,
BnaC07g27850D, BnaC07g27860D, BnaC07g28480D, BnaC07g30730D, BNAC07G32720D, BnaC07g32970D, BnaC07g32980D, BnaC07g33620D, BnaC07g34720D, BnaC07g35020D, BnaC07g35920D, BnaC07g36820D, BnaC07g39020D, BnaC07g39740D, BnaC07g39750D, BNAC07G43060D, BnaC07g43790D, BnaC07g44660D, BnaC07g46170D, BnaC07g49060D, BnaC07g49070D, BnaC07g50620D, BnaC07g51340D, BnaC08g01540D, BnaC08g01550D,
BnaC08g02600D, BnaC08g06380D, BnaC08g07950D, BnaC08g09590D, BnaC08g13450D, BnaC08g15310D, BnaC08g16680D, BnaC08g18230D, BnaC08g19590D, BnaC08g19850D, BnaC08g19870D, BnaC08g20850D, BNAC08G23800D, BnaC08g24710D, BnaC08g24870D, BnaC08g25450D, BnaC08g28340D, BnaC08g34730D, BnaC08g34770D, BnaC08g34900D, BNAC08G35320D, BnaC08g35580D, BnaC08g37250D, BnaC08g38110D, BnaC08g38860D,
BnaC08g38870D, BnaC08g38910D, BnaC08g39300D, BnaC08g42070D, BnaC08g42130D, BnaC08g42310D, BnaC08g42320D, BnaC08g44720D, BnaC08g44740D, BnaC08g46570D, BnaC08g46920D, BnaC08g47100D, BnaC08g48630D, BnaC09g02920D, BnaC09g07480D, BnaC09g09610D, BnaC09g10420D, BnaC09g12150D, BnaC09g14890D, BnaC09g16200D, BnaC09g18090D, BnaC09g18480D, BnaC09g21610D, BnaC09g21970D, BnaC09g22310D,
BNAC09G23040D, BnaC09g28390D, BnaC09g29420D, BnaC09g33560D, BnaC09g34300D, BnaC09g34310D, BnaC09g34350D, BNAC09G36810D, BnaC09g37230D, BnaC09g37730D, BnaC09g38260D, BnaC09g41230D, BnaC09g42650D, BnaC09g46690D, BnaC09g46800D, BnaC09g47120D, BNAC09G47710D, BnaC09g48880D, BnaC09g49170D, BnaC09g49800D, BnaC09g49810D, BnaC09g52040D, BnaC09g52050D, BnaC09g54210D, BnaC09g54570D,
BnaCnng00120D, BnaCnng00140D, BnaCnng00660D, BnaCnng01600D, BnaCnng03320D, BnaCnng04930D, BnaCnng05520D, BnaCnng05530D, BnaCnng06350D, BnaCnng07090D, BnaCnng13700D, BnaCnng14170D, BnaCnng15830D, BnaCnng16700D, BnaCnng18380D, BnaCnng18390D, BnaCnng24220D, BnaCnng24790D, BnaCnng24800D, BnaCnng24810D, BNACNNG24830D, BnaCnng28120D, BnaCnng29400D, BNACNNG31240D, BnaCnng31490D,
BnaCnng31900D, BnaCnng33590D, BnaCnng34680D, BnaCnng35230D, BnaCnng35300D, BnaCnng36360D, BnaCnng40350D, BnaCnng41510D, BnaCnng42240D, BnaCnng43610D, BnaCnng46770D, BnaCnng49030D, BnaCnng49500D, BnaCnng49640D, BnaCnng52070D, BnaCnng52260D, BnaCnng52510D, BnaCnng53220D, BnaCnng53800D, BnaCnng57210D, BnaCnng57870D, BnaCnng61050D, BnaCnng61520D, BnaCnng63310D, BnaCnng66640D,
BnaCnng67510D, BnaCnng70600D, BnaCnng70760D, BnaCnng71260D, BnaCnng75610D, BnaCnng76330D, BnaUnng01130D, BnaUnng01300D, BnaUnng03040D
